Methionine Metabolism in Mycoplasma alligatoris A21JP2
Subsystem of EMBL GEMs Mycoplasma alligatoris A21JP2, a genome-scale metabolic model of Mycoplasma alligatoris A21JP2. It holds 4 reactions and 4 genes.
The model file names no subsystems; reactions are grouped by the subsystem or pathway that their identifiers have in BiGG, VMH, KEGG or MetaCyc, so a group may be only a fragment of its pathway.

1. L-methionine-S-oxide reductase (METSOXR1), EC 1.8.4.14
   L-Methionine Sulfoxide + Reduced thioredoxin => H2O + L-Methionine + Oxidized thioredoxin  (cytosol)
   Genes: WP_005683491.1 or WP_005683841.1

2. Methionine adenosyltransferase (METAT), EC 2.5.1.6
   ATP + H2O + L-Methionine => S-Adenosyl-L-methionine + Phosphate + Diphosphate  (cytosol)
   Genes: WP_005683394.1

3. Cytosine 5 methyltransferase (CYTOM), EC 2.1.1.37
   S-Adenosyl-L-methionine + Cytosine <=> S-Adenosyl-L-homocysteine + H+ + 5-Methylcytosine  (cytosol)
   Genes: WP_005683119.1

4. L-methionine-R-sulfoxide reductase (METSOXR2), EC 1.8.4.14
   L-methionine-R-sulfoxide + Reduced thioredoxin => H2O + L-Methionine + Oxidized thioredoxin  (cytosol)
   Genes: WP_005683841.1

Genes: WP_005683119.1, WP_005683394.1, WP_005683491.1, WP_005683841.1